Organism: Christiangramia flava JLT2011. Proteins placed by automatic annotation (unreviewed entries).

Sub-pathway: D-glyceraldehyde 3-phosphate and beta-D-fructose 6-phosphate from D-ribose 5-phosphate and D-xylulose 5-phosphate (non-oxidative stage)
Step 2 of 3: transaldolase (EC 2.2.1.2). Genes: tal (GRFL_2553, A0A1L7I6Q0), tal (GRFL_2270, A0A1L7I704)
  D-sedoheptulose 7-phosphate + D-glyceraldehyde 3-phosphate = D-erythrose 4-phosphate + beta-D-fructose 6-phosphate [RHEA:17053]

Sub-pathway: D-ribulose 5-phosphate from D-glucose 6-phosphate (oxidative stage)
Step 3 of 3: phosphogluconate dehydrogenase (NADP(+)-dependent, decarboxylating) (EC 1.1.1.44). Genes: GRFL_3254 (A0A1L7I8P6)
  6-phospho-D-gluconate + NADP(+) = D-ribulose 5-phosphate + CO2 + NADPH [RHEA:10116]

Pathway: pentose phosphate pathway (carbohydrate degradation) in Christiangramia flava JLT2011.
